Organism: Asparagus officinalis
Source: MapMan bin assignment (PLAZA 5.0)

Genes assigned to this bin (1):
- evm.TU.AsparagusV1_01.2931.V1.1

MapMan bin: Coenzyme metabolism > pyridoxalphosphate biosynthesis > salvage biosynthetic pathway > pyridoxal kinase (SNO1/SOS4)
Identifier: 7.7.2.1
Parent bin: Coenzyme metabolism > pyridoxalphosphate biosynthesis > salvage biosynthetic pathway
